# RNA processing > RNA modification > adenosine deamination > TAD2-TAD3 tRNA adenosine deaminase complex > component TAD2

Organism: Avicennia marina
Source: MapMan bin assignment (PLAZA 5.0)

Genes assigned to this bin (1):
- MSTRG.10440

Identifier: 16.5.1.2.1
Parent bin: RNA processing > RNA modification > adenosine deamination > TAD2-TAD3 tRNA adenosine deaminase complex
